Serine biosynthesis in Ruminococcus albus 7 DSM 20455

Genome GCF_000179635.2 (Clostridia); 4 of 4 orthologous groups present.

- SerA, Phosphoglycerate dehydrogenase (COG0111; EC 1.1.1.95): RUMAL_RS05170 (WP_013497724.1, 379 aa)
- SerC, Phosphoserine aminotransferase (COG1932; EC 2.6.1.52): RUMAL_RS05160 (WP_013497722.1, 361 aa)
- SerB, Phosphoserine phosphatase (COG0560; EC 3.1.3.3): RUMAL_RS07540 (WP_013498150.1, 198 aa), RUMAL_RS09065 (WP_013498446.1, 201 aa)
- GlyA, Glycine/serine hydroxymethyltransferase (COG0112; EC 2.1.2.1): RUMAL_RS10380 (WP_028504391.1, 413 aa)
